Glycine biosynthesis in Parerythrobacter jejuensis

Class: Amino-acid biosynthesis. Proteins placed by automatic annotation (unreviewed entries).

Sub-pathway: glycine from L-serine
Step 1 of 1: glycine hydroxymethyltransferase (EC 2.1.2.1). Genes: glyA (GRI94_10650, A0A845AUU7)
  (6R)-5,10-methylene-5,6,7,8-tetrahydrofolate + glycine + H2O = (6S)-5,6,7,8-tetrahydrofolate + L-serine [RHEA:15481]
